Pathway: PPAR signaling pathway - Malurus melanocephalus (red-backed fairy wren)
KEGG pathway mmea03320
Organism: Malurus melanocephalus (red-backed fairy wren) (Eukaryotes > Animals > Birds > Passeriformes)
The steps and any description are KEGG's general ones. This genome's genes are matched to them by orthology.
Class: Organismal Systems > Endocrine system

[Interactions and regulation (reference wiring, genes placed by orthology)]
Leukotriene B4/8(S)-HETE activates PPARA by phosphorylation.
9-cis-Retinoic acid activates RXRA/130583558 [RXRG] by phosphorylation.
The complex of PPARA + RXRA/130583558 [RXRG] induces expression of HMGCS2/HMGCS1, APOA1, APOC3, APOA5, PLTP, ME1/ME3, SCD/SCD5, 130580081 [FADS2], 130579986 [CYP7A1], 130576304 [CYP8B1], NR1H3, DBI, FABP1, SLC27A4, LPL, ACSL3 group (ACSL3, ACSL1, ACSL5, ACSL6, ACSL4, ACSBG1, ACSBG2), EHHADH, ACAA1, SCP2, ACOX1/ACOX3/ACOX2, CPT1A, CPT2, ACADM and ANGPTL4.
The complex of PPARD + RXRA/130583558 [RXRG] induces expression of 130586641 [FABP3], CPT1A, ACADL, LPL, ACOX1/ACOX3/ACOX2, ANGPTL4, ILK, PDPK1 and UBC.
9(S)-HODE/13(S)-HODE activates PPARG by phosphorylation.
The complex of PPARG + RXRA/130583558 [RXRG] induces expression of SCD/SCD5, NR1H3, 130574379 [CYP27A1], SLC27A4, LPL, ACSL3 group, CPT1A, ANGPTL4, PLIN1/PLIN2, 130575875 [FABP4], ADIPOQ, SORBS1, 130576284 [MMP1], PCK1, 130573271 [AQP7] and 130578935 [glpK]/130585239 [glpK].

[Genes]
SLC27A4 (130578526): long-chain fatty acid transport protein 4 [K08745; EC 6.2.1.-]
130573233: long-chain fatty acid transport protein 6-like [K08749]
SLC27A6 (130584896): long-chain fatty acid transport protein 6 [K08749]
FABP1 (130582779): fatty acid-binding protein, liver [K08750]
FABP2 (130583913): fatty acid-binding protein, intestinal [K08751]
130586641: fatty acid-binding protein, heart-like [K08752]
130575875: fatty acid-binding protein, adipocyte [K08753]
130575885: fatty acid-binding protein 5 [K08754]
FABP6 (130583409): gastrotropin [K08755]
FABP7 (130572148): fatty acid-binding protein, brain [K08756]
PPARA (130577835): peroxisome proliferator-activated receptor alpha [K07294]
RXRA (130576684): retinoic acid receptor RXR-alpha [K08524]
130583558: retinoic acid receptor RXR-gamma-like [K08526]
PPARD (130582629): peroxisome proliferator-activated receptor delta isoform X1 [K04504]
PPARG (130582954): peroxisome proliferator-activated receptor gamma [K08530]
HMGCS2 (130577441): hydroxymethylglutaryl-CoA synthase, mitochondrial [K01641; EC 2.3.3.10]
HMGCS1 (130572800): hydroxymethylglutaryl-CoA synthase, cytoplasmic isoform X1 [K01641; EC 2.3.3.10]
APOA1 (130584715): apolipoprotein A-I [K08757]
APOC3 (130584717): apolipoprotein C-III [K08759]
APOA5 (130584712): apolipoprotein A-V isoform X1 [K09025]
PLTP (130573496): phospholipid transfer protein [K08761]
ME1 (130575613): NADP-dependent malic enzyme [K00029; EC 1.1.1.40]
ME3 (130577952): NADP-dependent malic enzyme, mitochondrial [K00029; EC 1.1.1.40]
130580081: acyl-CoA 6-desaturase-like [K10226; EC 1.14.19.3]
SCD (130578786): stearoyl-CoA desaturase [K00507; EC 1.14.19.1]
SCD5 (130584095): stearoyl-CoA desaturase 5 [K00507; EC 1.14.19.1]
130579986: cytochrome P450 7A1 [K00489; EC 1.14.14.23]
130576304: 7-alpha-hydroxycholest-4-en-3-one 12-alpha-hydroxylase [K07431; EC 1.14.14.139]
NR1H3 (130572845): oxysterols receptor LXR-alpha [K08536]
130574379: sterol 26-hydroxylase, mitochondrial [K00488; EC 1.14.15.15]
DBI (130579725): acyl-CoA-binding protein [K08762]
LPL (130584968): lipoprotein lipase isoform X1 [K01059; EC 3.1.1.34]
ACSL3 (130585397): fatty acid CoA ligase Acsl3 [K01897; EC 6.2.1.3]
ACSL1 (130575945): long-chain-fatty-acid--CoA ligase 1 [K01897; EC 6.2.1.3]
ACSL5 (130582098): long-chain-fatty-acid--CoA ligase 5 [K01897; EC 6.2.1.3]
ACSL6 (130583962): long-chain-fatty-acid--CoA ligase 6 isoform X1 [K01897; EC 6.2.1.3]
ACSL4 (130578944): long-chain-fatty-acid--CoA ligase 4 isoform X1 [K01897; EC 6.2.1.3]
ACSBG1 (130575041): long-chain-fatty-acid--CoA ligase ACSBG1 isoform X1 [K15013; EC 6.2.1.3]
ACSBG2 (130585352): long-chain-fatty-acid--CoA ligase ACSBG2 isoform X1 [K15013; EC 6.2.1.3]
EHHADH (130581492): peroxisomal bifunctional enzyme [K07514; EC 4.2.1.17, 1.1.1.35, 5.3.3.8]
ACAA1 (130573172): 3-ketoacyl-CoA thiolase, peroxisomal [K07513; EC 2.3.1.16]
SCP2 (130574056): sterol carrier protein 2 [K08764; EC 2.3.1.176]
ACOX1 (130581079): peroxisomal acyl-coenzyme A oxidase 1 isoform X1 [K00232; EC 1.3.3.6]
ACOX3 (130573090): peroxisomal acyl-coenzyme A oxidase 3 [K00232; EC 1.3.3.6]
ACOX2 (130589161): peroxisomal acyl-coenzyme A oxidase 2 [K10214; EC 1.17.99.3]
CPT1A (130576660): carnitine O-palmitoyltransferase 1, liver isoform [K08765; EC 2.3.1.21]
CPT2 (130574052): carnitine O-palmitoyltransferase 2, mitochondrial [K08766; EC 2.3.1.21]
ACADL (130588879): long-chain specific acyl-CoA dehydrogenase, mitochondrial [K00255; EC 1.3.8.8]
ACADM (130585082): medium-chain specific acyl-CoA dehydrogenase, mitochondrial [K00249; EC 1.3.8.7]
ANGPTL4 (130579797): angiopoietin-related protein 4 [K08767]
SORBS1 (130579912): sorbin and SH3 domain-containing protein 1 isoform X1 [K06086]
PLIN1 (130573411): perilipin-1 [K08768]
PLIN2 (130577849): perilipin-2 isoform X1 [K17284]
ADIPOQ (130580161): adiponectin [K07296]
130576284: interstitial collagenase-like [K01388; EC 3.4.24.7]
ILK (130582733): integrin-linked protein kinase [K06272; EC 2.7.11.1]
PDPK1 (130576467): 3-phosphoinositide-dependent protein kinase 1 isoform X1 [K06276; EC 2.7.11.1]
UBC (130577002): polyubiquitin-C [K08770]
PCK1 (130580850): phosphoenolpyruvate carboxykinase, cytosolic [GTP] isoform X1 [K01596; EC 4.1.1.32]
130578935: glycerol kinase-like [K00864; EC 2.7.1.30]
130585239: glycerol kinase-like [K00864; EC 2.7.1.30]
130573271: aquaporin-3-like isoform X1 [K08771]
